Isopentenyl diphosphate biosynthesis via DXP pathway in Solitalea canadensis DSM 3403

Class: Isoprenoid biosynthesis. Proteins placed by automatic annotation (unreviewed entries).

Sub-pathway: isopentenyl diphosphate from 1-deoxy-D-xylulose 5-phosphate
Step 1 of 6: 1-deoxy-D-xylulose-5-phosphate reductoisomerase (EC 1.1.1.267). Genes: dxr (Solca_0941, H8KV55)
  2-C-methyl-D-erythritol 4-phosphate + NADP(+) = 1-deoxy-D-xylulose 5-phosphate + NADPH + H(+) [RHEA:13717]
Step 2 of 6: 2-C-methyl-D-erythritol 4-phosphate cytidylyltransferase (EC 2.7.7.60). Genes: ispD (Solca_2095, H8KR03)
  2-C-methyl-D-erythritol 4-phosphate + CTP + H(+) = 4-CDP-2-C-methyl-D-erythritol + diphosphate [RHEA:13429]
Step 3 of 6: 4-(cytidine 5'-diphospho)-2-C-methyl-D-erythritol kinase (EC 2.7.1.148). Genes: ispE (Solca_2291, H8KUG8)
  4-CDP-2-C-methyl-D-erythritol + ATP = 4-CDP-2-C-methyl-D-erythritol 2-phosphate + ADP + H(+) [RHEA:18437]
Step 4 of 6: 2-C-methyl-D-erythritol 2,4-cyclodiphosphate synthase (EC 4.6.1.12). Genes: ispF (Solca_4268, H8KM76)
  4-CDP-2-C-methyl-D-erythritol 2-phosphate = 2-C-methyl-D-erythritol 2,4-cyclic diphosphate + CMP [RHEA:23864]
Step 5 of 6: (E)-4-hydroxy-3-methylbut-2-enyl-diphosphate synthase (flavodoxin) (EC 1.17.7.3); (E)-4-hydroxy-3-methylbut-2-enyl-diphosphate synthase (ferredoxin) (EC 1.17.7.1). Genes: ispG (Solca_2813, H8KS51)
  (2E)-4-hydroxy-3-methylbut-2-enyl diphosphate + oxidized [flavodoxin] + H2O + 2 H(+) = 2-C-methyl-D-erythritol 2,4-cyclic diphosphate + reduced [flavodoxin] [RHEA:43604]
  (2E)-4-hydroxy-3-methylbut-2-enyl diphosphate + 2 oxidized [2Fe-2S]-[ferredoxin] + H2O = 2-C-methyl-D-erythritol 2,4-cyclic diphosphate + 2 reduced [2Fe-2S]-[ferredoxin] + H(+) [RHEA:26119]
